Taurine and hypotaurine metabolism - Puccinia triticina (wheat leaf rust)
KEGG pathway ptrc00430
Organism: Puccinia triticina (wheat leaf rust) (Eukaryotes > Fungi > Basidiomycetes > Pucciniomycetes)
Projected from a reference pathway through KEGG orthologs, so not all of it need apply to this organism.
Class: Metabolism > Metabolism of other amino acids

[Reactions]
* L-Cysteate => Taurine. L-Cysteate <=> Taurine + CO2 (R01682, EC 4.1.1.15). Catalysed by glutamate decarboxylase: PtA15_13A517.
* L-Glutamate => 2-Oxoglutarate. L-Glutamate + NAD+ + H2O <=> 2-Oxoglutarate + Ammonia + NADH + H+ (R00243, EC 1.4.1.2). Catalysed by glutamate dehydrogenase: PtA15_8A67.
* Taurine => 5-L-Glutamyl-taurine. (5-L-Glutamyl)-peptide + Taurine <=> Peptide + 5-L-Glutamyl-taurine (R01687, EC 2.3.2.2). Catalysed by gamma-glutamyltranspeptidase / glutathione hydrolase / leukotriene-C4 hydrolase: PtA15_2A31, PtA15_2A32.
* 3-Sulfino-L-alanine => Hypotaurine. 3-Sulfino-L-alanine <=> Hypotaurine + CO2 (R02466, EC 4.1.1.15). Catalysed by glutamate decarboxylase: PtA15_13A517.
